Organism: Solanum tuberosum
Source: MapMan bin assignment (Mercator4 v7, UniTato)

Genes assigned to this bin (1):
- Soltu.DM.02G021480

MapMan bin: 19 > 2 > 2 > 12 > 3 > 3 > 1
Identifier: 19.2.2.12.3.3.1
Parent bin: Protein homeostasis > ubiquitin-proteasome system > ubiquitin-fold protein conjugation > CULLIN-based E3 ubiquitin ligase activities > CUL1-based/SCF E3 ubiquitin ligase complexes > F-BOX regulatory substrate adaptor activities
